# Chromatin organisation > post-translational histone modification > histone deacetylation

Organism: Secale cereale
Source: MapMan bin assignment (PLAZA 5.0)

Chromatin organisation > post-translational histone modification > histone deacetylation > HD1 histone deacetylase family (24):
- GWHGASIY000232
- GWHGASIY003605
- GWHGASIY004152
- GWHGASIY007427
- GWHGASIY008138
- GWHGASIY008139
- GWHGASIY008803
- GWHGASIY008804
- GWHGASIY008818
- GWHGASIY012622
- GWHGASIY012635
- GWHGASIY014039
- GWHGASIY019083
- GWHGASIY024661
- GWHGASIY027145
- GWHGASIY029721
- GWHGASIY031732
- GWHGASIY031774
- GWHGASIY040011
- GWHGASIY040044
- GWHGASIY040936
- GWHGASIY040978
- GWHGASIY040979
- GWHGASIY042004

Chromatin organisation > post-translational histone modification > histone deacetylation > HD2 histone deacetylase (2):
GWHGASIY005610, GWHGASIY017159

Chromatin organisation > post-translational histone modification > histone deacetylation > SIRTUIN histone deacetylase (4):
GWHGASIY006014, GWHGASIY025230, GWHGASIY020184, GWHGASIY025211

Identifier: 12.3.2
Parent bin: Chromatin organisation > post-translational histone modification
Child terms with annotated genes: Chromatin organisation > post-translational histone modification > histone deacetylation > HD1 histone deacetylase family (24); Chromatin organisation > post-translational histone modification > histone deacetylation > HD2 histone deacetylase (2); Chromatin organisation > post-translational histone modification > histone deacetylation > SIRTUIN histone deacetylase (4)
